protein > synthesis > ribosomal protein > prokaryotic > unknown organellar > 50S subunit > L30
Physcomitrium patens, MapMan bin assignment (MapMan 3, cosmoss V1.6)

Identifier: 29.2.1.1.3.2.30
Parent bin: protein > synthesis > ribosomal protein > prokaryotic > unknown organellar > 50S subunit

Genes assigned to this bin (1):
- Pp1s149_291V6.1
